Peptidoglycan recycling in Acinetobacter tandoii DSM 14970 = CIP 107469

Class: Cell wall biogenesis. Proteins placed by automatic annotation (unreviewed entries).

Member: anhydro-N-acetylmuramic acid kinase (EC 2.7.1.170). Genes: anmK (I593_03973, R9AIW4)
  1,6-anhydro-N-acetyl-beta-muramate + ATP + H2O = N-acetyl-D-muramate 6-phosphate + ADP + H(+) [RHEA:24952]
Member: UDP-N-acetylmuramate L-alanyl-gamma-D-glutamyl-meso-2,6-diaminoheptanedioate ligase (EC 6.3.2.45). Genes: mpl (I593_03996, R9AIX8)
  UDP-N-acetyl-alpha-D-muramate + L-alanyl-gamma-D-glutamyl-meso-2,6-diaminopimelate + ATP = UDP-N-acetyl-alpha-D-muramoyl-L-alanyl-gamma-D-glutamyl-meso-2,6-diaminopimelate + ADP + phosphate + H(+) [RHEA:29563]
Other members. Genes: nagZ (I593_03200, R9ASB4)
